One subsystem of EMBL GEMs Paenibacillus curdlanolyticus YK9, a genome-scale metabolic model of Paenibacillus curdlanolyticus YK9: 6 reactions and 4 genes.
The model file names no subsystems; reactions are grouped by the subsystem or pathway that their identifiers have in BiGG, VMH, KEGG or MetaCyc, so a group may be only a fragment of its pathway.

reaction | equation | compartment | EC | gene rule | PMID
Fatty acid  CoA ligase  hexadecanoate | ATP + CoA + Hexadecanoate (n-C16:0) → AMP + Palmitoyl-CoA (n-C16:0CoA) + Diphosphate | cytosol | 6.2.1.3 | WP_006036878.1 or WP_006037487.1 or WP_006038755.1 or WP_083814073.1 | -
Fatty acid  CoA ligase  hexadecenoate | ATP + CoA + Hexadecenoate (n-C16:1) → AMP + Hexadecenoyl-CoA (n-C16:1CoA) + Diphosphate | cytosol | - | WP_006036878.1 or WP_006037487.1 or WP_006038755.1 or WP_083814073.1 | -
Fatty acid  CoA ligase  octadecanoate | ATP + CoA + Octadecanoate (n-C18:0) → AMP + Diphosphate + Stearoyl-CoA (n-C18:0CoA) | cytosol | 6.2.1.3 | WP_006037487.1 | -
Fatty acid  CoA ligase  octadecenoate | ATP + CoA + Octadecenoate (n-C18:1) → AMP + Octadecenoyl-CoA (n-C18:1CoA) + Diphosphate | cytosol | - | WP_006036878.1 or WP_006037487.1 or WP_006038755.1 or WP_083814073.1 | -
Fatty-acid--CoA ligase | ATP + CoA + Arachidic acid → AMP + Diphosphate + Arachidyl coenzyme A | cytosol | - | WP_006037487.1 | -
Fatty-acid--CoA ligase (octanoate) | ATP + CoA + Octanoate (n-C8:0) → AMP + Octanoyl-CoA (n-C8:0CoA) + Diphosphate | cytosol | 6.2.1.3 | WP_006037487.1 | -

Genes: WP_006036878.1, WP_006037487.1, WP_006038755.1, WP_083814073.1

Subsystem: Fatty acid activation